# Vesicle trafficking > endocytic trafficking > ESCRT-mediated sorting

Organism: Lonicera japonica
Source: MapMan bin assignment (PLAZA 5.0)

Vesicle trafficking > endocytic trafficking > ESCRT-mediated sorting > ESCRT-I complex (7):
- Lj1A203T55
- Lj1P1227T90
- Lj3A995G63
- Lj4A29T65
- Lj5C190T6
- Lj9A382T64
- Lj9C650T3

Vesicle trafficking > endocytic trafficking > ESCRT-mediated sorting > ESCRT-II complex (3):
- Lj1A870G92
- Lj8A133G65
- Lj7C543G12

Vesicle trafficking > endocytic trafficking > ESCRT-mediated sorting > ESCRT-III complex (20):
Lj9P278T15, Lj4A901T13, Lj3C923T8, Lj7A695T38, Lj4A321T31, Lj4C20G11, Lj7A670T60, Lj4A223T32, Lju5057A0G54, Lju470C5T0, Lj7A683T66, Lj2A1011T28, Lj2C338T16, Lj9P516T96, Lj2A1147G70, Lj5A50T64, Lj4A909T82, Lj2A489T51, Lj4A321T29, Lj2A35T41

Vesicle trafficking > endocytic trafficking > ESCRT-mediated sorting > VPS4-VTA1 ESCRT-disassembly complex (6):
Lj2A30T111, Lj1C234G0, Lj2A981G72, Lj1C881T5, Lj1A242G15, Lj8A173T72

Vesicle trafficking > endocytic trafficking > ESCRT-mediated sorting > ESCRT-regulatory factor (ISTL) (13):
Lj6A761T53, Lj4A314G21, Lj3A1017T51, Lj6A763T32, Lj8A114T37, Lj6A757T34, Lj4A110G75, Lj4C194T2, Lj6A757T33, Lj7A671T44, Lj2A489T53, Lj8A114G38, Lj2A562G39

Identifier: 22.4.1
Parent bin: Vesicle trafficking > endocytic trafficking
Child terms with annotated genes: Vesicle trafficking > endocytic trafficking > ESCRT-mediated sorting > ESCRT-I complex (7); Vesicle trafficking > endocytic trafficking > ESCRT-mediated sorting > ESCRT-II complex (3); Vesicle trafficking > endocytic trafficking > ESCRT-mediated sorting > ESCRT-III complex (20); Vesicle trafficking > endocytic trafficking > ESCRT-mediated sorting > VPS4-VTA1 ESCRT-disassembly complex (6); Vesicle trafficking > endocytic trafficking > ESCRT-mediated sorting > ESCRT-regulatory factor (ISTL) (13)
